Pyrimidine degradation in Parasphaerochaeta coccoides DSM 17374

Genome GCF_000208385.1 (Spirochaetota); 5 of 7 orthologous groups present.

- PncA, Ureidoacrylate amidohydrolase (COG1335; EC 3.5.1.110): SPICO_RS05675 (WP_013739721.1, 175 aa)
- RidA, Enamine deaminase RidA (COG0251; EC 3.5.99.10): SPICO_RS04465 (WP_041395600.1, 131 aa)
- NfnB, Malonic semialdehyde reductase (COG0778; EC 1.1.1.298): SPICO_RS05615 (WP_013739710.1, 240 aa), SPICO_RS05685 (WP_013739723.1, 207 aa), SPICO_RS06050 (WP_013739789.1, 169 aa), SPICO_RS09195 (WP_013740394.1, 268 aa)
- RutF, NADH-flavin reductase (COG1853; EC 1.5.1.42): SPICO_RS06620 (WP_041395791.1, 174 aa)
- UraA, Xanthine/uracil permease (COG2233): SPICO_RS08190 (WP_013740200.1, 445 aa)
Not found in this genome: SsuD (COG2141), YdfG (COG4221)
